Crown root development

Organism: Chenopodium quinoa
Source: Plant Reactome R-CQI-9030680

Inferred computationally, by protein orthology, from the curated rice pathway; names of forms and residue numbers follow that pathway's proteins.

Part of: Root structure development

Steps (the source gives no order; links and order are inferred where one step's product is used by another):

(1) Expression of CRL6
Outputs: Homologues of CRL6
Compartment: nucleoplasm
Where:
  Homologues of CRL6 = any of LOC110683269, LOC110734725
Next: step 2

(2) Expression of IAA6
Outputs: LOC110729874
Compartment: nucleoplasm
Positive regulators: Homologues of CRL6

(3) Expression of FSM
Outputs: Homologues of FSM
Compartment: nucleoplasm
Where:
  Homologues of FSM = any of LOC110736383, LOC110701051

Genes (5): LOC110683269, LOC110701051, LOC110729874, LOC110734725, LOC110736383